Organism: Alishewanella agri BL06. Proteins placed by automatic annotation (unreviewed entries).

Member: glucuronate isomerase (EC 5.3.1.12). Genes: uxaC (AGRI_15010, I9NZF8)
  D-glucuronate = D-fructuronate [RHEA:13049]
  aldehydo-D-galacturonate = keto-D-tagaturonate [RHEA:27702]

Pathway: pentose and glucuronate interconversion (carbohydrate metabolism) in Alishewanella agri BL06.
